Bifidobacterium longum subsp. infantis PI_006
=============================================

Carbohydrate-active enzymes of this genome, by CAZy family (locus or protein name [GenBank protein]).
Taxonomy ID: 1682
Lineage: cellular organisms; Bacteria; Bacillati; Actinomycetota; Actinomycetes; Bifidobacteriales; Bifidobacteriaceae; Bifidobacterium; Bifidobacterium longum
Glycoside Hydrolases (GH) in 44 proteins; GlycosylTransferases (GT) in 22 proteins; Carbohydrate Esterases (CE) in 1 proteins; Carbohydrate-Binding Modules (CBM) in 5 proteins

GH1
  HUE65_04805 [UPT13077.1]
  HUE65_00210 [UPT12319.1]
GH2
  HUE65_04810 [UPT13078.1]
  HUE65_04720 [UPT13061.1]
  HUE65_07215 (fragment) [UPT14301.1]
GH3
  HUE65_07480 [UPT13533.1]
GH4
  HUE65_04035 [UPT12952.1]
GH5
  HUE65_04510 [UPT13026.1]
GH13
  HUE65_03185 [UPT12804.1]
  HUE65_04120 [UPT12967.1]
  HUE65_02435 [UPT12679.1]
  HUE65_08230 [UPT13653.1]
  HUE65_05155 (fragment) [UPT14274.1]
GH18
  HUE65_04005 [UPT12947.1]
GH20
  HUE65_11390 [UPT14173.1]
  HUE65_04640 [UPT13045.1]
GH25+CBM50
  HUE65_09545 [UPT14329.1]
GH29
  HUE65_02565 [UPT12703.1]
  HUE65_04710 [UPT13059.1]
  HUE65_01675 [UPT12552.1]
GH32
  HUE65_05120 [UPT13130.1]
  HUE65_11110 [UPT14121.1]
GH33
  HUE65_00350 [UPT12343.1]
  HUE65_04665 [UPT13050.1]
GH36
  HUE65_04090 [UPT12961.1]
GH38
  HUE65_04055 [UPT12955.1]
  HUE65_10730 [UPT14060.1]
  HUE65_10725 [UPT14059.1]
GH42
  HUE65_06025 [UPT14283.1]
  HUE65_06600 [UPT13381.1]
GH43
  HUE65_00790 [UPT12415.1]
GH43+CBM91
  HUE65_00795 [UPT12416.1]
GH51
  HUE65_06740 [UPT14294.1]
GH53
  HUE65_01605 (fragment) [UPT12543.1]
GH77
  HUE65_03110 (MalQ) [UPT12793.1]
GH95
  HUE65_04715 [UPT13060.1]
GH112
  HUE65_05755 (GnpA) [UPT13234.1]
GH120
  HUE65_00780 [UPT12413.1]
GH125
  HUE65_10690 [UPT14052.1]
GH129
  HUE65_08620 [UPT13722.1]
GH184
  HUE65_08315 [UPT13669.1]
GHnc
  HUE65_06250 [UPT13319.1]
GT2
  HUE65_01000 [UPT12450.1]
  HUE65_04440 [UPT13015.1]
  HUE65_11430 [UPT14181.1]
  HUE65_03960 [UPT12938.1]
  HUE65_02715 [UPT12727.1]
  HUE65_04450 [UPT13017.1]
  HUE65_00990 [UPT12448.1]
  HUE65_04465 [UPT13020.1]
  HUE65_04475 [UPT13021.1]
GT4
  HUE65_07010 [UPT13450.1]
  HUE65_06155 [UPT13304.1]
  HUE65_08630 (GlgA) [UPT13724.1]
  HUE65_06150 [UPT13303.1]
  HUE65_00445 (PelF) [UPT12360.1]
  HUE65_06135 [UPT13301.1]
GT28
  HUE65_10795 [UPT14068.1]
GT35
  HUE65_03550 [UPT12867.1]
GT51
  HUE65_06305 [UPT13329.1]
GT119
  HUE65_10800 (FtsW) [UPT14069.1]
  HUE65_03500 [UPT12857.1]
GTnc
  HUE65_06120 [UPT13299.1]
  HUE65_07595 [UPT13553.1]
CE9
  HUE65_10660 [UPT14046.1]
CBM48+GH13
  HUE65_07745 (GlgX) [UPT14306.1]
  HUE65_05435 (GlgX) [UPT13175.1]
CBM50
  HUE65_10860 [UPT14081.1]